Resolution of D-Loop Structures

Organism: Bos taurus
Source: Reactome R-BTA-5693537

Inferred computationally, by protein orthology, from the curated human pathway; names of forms and residue numbers follow that pathway's proteins.

References, PMID: 12902160, 20965415

Part of: HDR through Homologous Recombination (HRR)
Sub-pathways:
- Resolution of D-loop Structures through Holliday Junction Intermediates

Participating genes (sub-pathways included) (34): ATM, BARD1, BLM, BRCA1, BRCA2, BRIP1, DNA2, E1B8J2, EME2, EXO1, F6RZR1, FIGNL1, FIRRM, G3N153, GEN1, KAT5, MRE11, NBN, PALB2, RAD50, RAD51, RAD51AP1, RAD51B, RAD51C, RAD51D, RBBP8, RMI1, RMI2, SLX1A, SLX4, SPIDR, TOP3A, WRN, XRCC3